Glyoxylate cycle in Chromobacterium paludis

Class: Carbohydrate metabolism. Proteins placed by automatic annotation (unreviewed entries).

Sub-pathway: (S)-malate from isocitrate
Step 2 of 2: malate synthase (EC 2.3.3.9). Genes: FYK34_10745 (A0A5C1DGY3)
  glyoxylate + acetyl-CoA + H2O = (S)-malate + CoA + H(+) [RHEA:18181]
